Vesicle trafficking > exocytic trafficking > exocytosis regulation > Exocyst-associated SCD complex > component SCD1
Vaccinium macrocarpon, MapMan bin assignment (PLAZA 5.0)

Identifier: 22.5.2.1.1
Parent bin: Vesicle trafficking > exocytic trafficking > exocytosis regulation > Exocyst-associated SCD complex

Genes assigned to this bin (1):
- vmacro04397
